S-adenosylmethionine decarboxylase proenzyme (S-adenosylmethionine decarboxylase proenzyme 2, Amd2, UniProt D3Z6H8)

Organism: Mus musculus
EC: 4.1.1.50
Copies in the complex: 4

Function
Essential for biosynthesis of the polyamines spermidine and spermine. Promotes maintenance and self-renewal of embryonic stem cells, by maintaining spermine levels.

Reactions catalysed
S-Adenosylmethionine => S-Adenosylmethioninamine + Carbon dioxide
S-Adenosylmethionine + Hydrogen Ion => S-Adenosylmethioninamine + Carbon dioxide